Target: Mynn
Organism: Rattus norvegicus (translated from human by orthology)
Evidence: text mining, prediction, high-throughput screens or automatic expansion of pathway diagrams; not curated as such by hand
Identifier: A0A0G2KAA6

Text-mined or predicted regulation:
1. Transcription factors without a cited paper, each regulates transcription of Mynn: Bdp1, Ep300, Gata1, Gtf2b, Polr3a, Tbp [ENCODE-proximal]; Ets1, Gata2, Gata3 [PAZAR, DoRothEA confidence D]; Sp4 [ReMap, DoRothEA confidence D]